L-lysine degradation via saccharopine pathway in Lysobacter dokdonensis DS-58

Class: Amino-acid degradation. Proteins placed by automatic annotation (unreviewed entries).

Sub-pathway: glutaryl-CoA from L-lysine
Step 6 of 6: dihydrolipoyllysine-residue succinyltransferase (EC 2.3.1.61). Genes: LF41_875 (A0A0A2X506)
  N(6)-[(R)-dihydrolipoyl]-L-lysyl-[protein] + succinyl-CoA = N(6)-[(R)-S(8)-succinyldihydrolipoyl]-L-lysyl-[protein] + CoA [RHEA:15213]
